Organism: Shimia aestuarii. Proteins placed by automatic annotation (unreviewed entries).

Sub-pathway: cob(II)yrinate a,c-diamide from precorrin-2 (aerobic route)
Step 9 of 10: hydrogenobyrinic acid a,c-diamide synthase (glutamine-hydrolyzing) (EC 6.3.5.9). Genes: cobB (SAMN04488042_107208, A0A1I4R0E4)
  hydrogenobyrinate + 2 L-glutamine + 2 ATP + 2 H2O = hydrogenobyrinate a,c-diamide + 2 L-glutamate + 2 ADP + 2 phosphate + 2 H(+) [RHEA:12544]

Sub-pathway: adenosylcobalamin from cob(II)yrinate a,c-diamide
Step 2 of 7: corrinoid adenosyltransferase (EC 2.5.1.17). Genes: SAMN04488042_107193 (A0A1I4QZT2), SAMN04488042_1238 (A0A1I4TV59)
  2 cob(II)yrinate a,c diamide + reduced [electron-transfer flavoprotein] + 2 ATP = 2 adenosylcob(III)yrinate a,c-diamide + 2 triphosphate + oxidized [electron-transfer flavoprotein] + 3 H(+) [RHEA:11528]
  2 cob(II)alamin + reduced [electron-transfer flavoprotein] + 2 ATP = 2 adenosylcob(III)alamin + 2 triphosphate + oxidized [electron-transfer flavoprotein] + 3 H(+) [RHEA:28671]
Step 5 of 7: adenosylcobinamide-phosphate guanylyltransferase (EC 2.7.7.62); adenosylcobinamide kinase (EC 2.7.1.156). Genes: SAMN04488042_101223 (A0A1I4HQN0)
  adenosylcob(III)inamide phosphate + GTP + H(+) = adenosylcob(III)inamide-GDP + diphosphate [RHEA:22712]
  adenosylcob(III)inamide + GTP = adenosylcob(III)inamide phosphate + GDP + H(+) [RHEA:15765]
  adenosylcob(III)inamide + ATP = adenosylcob(III)inamide phosphate + ADP + H(+) [RHEA:15769]
Step 7 of 7: adenosylcobinamide-GDP ribazoletransferase (EC 2.7.8.26). Genes: cobS (SAMN04488042_102260, A0A1I4LW63)
  alpha-ribazole 5'-phosphate + adenosylcob(III)inamide-GDP = adenosylcob(III)alamin 5'-phosphate + GMP + H(+) [RHEA:23560]
  alpha-ribazole + adenosylcob(III)inamide-GDP = adenosylcob(III)alamin + GMP + H(+) [RHEA:16049]

Not placed at a step:
Other members. Genes: cobD (SAMN04488042_1011070, A0A1I4JKU4), SAMN04488042_107201 (A0A1I4QZP1), cobQ (SAMN04488042_107190, A0A1I4QZY0), SAMN04488042_107204 (A0A1I4R005), SAMN04488042_107205 (A0A1I4R035), SAMN04488042_107207 (A0A1I4R0B2), SAMN04488042_107202 (A0A1I4R0W4), SAMN04488042_107203 (A0A1I4R0Z2)

Pathway: adenosylcobalamin biosynthesis (cofactor biosynthesis) in Shimia aestuarii.
